Organism: Lotus japonicus
Source: MapMan bin assignment (MapMan store resource 543)

Subgroup 1 (77):
lotjagi1g1v0008300, lotjagi1g1v0020300, lotjagi1g1v0025800, lotjagi1g1v0042600, lotjagi1g1v0111800, lotjagi1g1v0131900_lc, lotjagi1g1v0215700, lotjagi1g1v0281800, lotjagi1g1v0305600, lotjagi1g1v0305900, lotjagi1g1v0312500, lotjagi1g1v0312800, lotjagi1g1v0378000, lotjagi1g1v0395200, lotjagi1g1v0449400, lotjagi1g1v0457600, lotjagi1g1v0481400, lotjagi1g1v0481700, lotjagi1g1v0485300, lotjagi1g1v0493400, lotjagi1g1v0499700, lotjagi1g1v0506800, lotjagi1g1v0578800, lotjagi1g1v0626900, lotjagi1g1v0694700,
lotjagi1g1v0712900, lotjagi1g1v0754400, lotjagi1g1v0759200, lotjagi2g1v0115500, lotjagi2g1v0115600, lotjagi2g1v0229400, lotjagi2g1v0296400, lotjagi2g1v0299300, lotjagi3g1v0004200, lotjagi3g1v0051600, lotjagi3g1v0068600, lotjagi3g1v0186500, lotjagi3g1v0201800, lotjagi3g1v0239000, lotjagi3g1v0330600, lotjagi3g1v0349800, lotjagi3g1v0387900, lotjagi3g1v0393500, lotjagi3g1v0468600, lotjagi4g1v0025500, lotjagi4g1v0029000, lotjagi4g1v0060200_lc, lotjagi4g1v0077000, lotjagi4g1v0088100_lc, lotjagi4g1v0101500,
lotjagi4g1v0139600_lc, lotjagi4g1v0139700_lc, lotjagi4g1v0247200, lotjagi4g1v0287800, lotjagi4g1v0307700, lotjagi4g1v0332500, lotjagi4g1v0379800, lotjagi4g1v0404700, lotjagi4g1v0430300, lotjagi4g1v0433600, lotjagi5g1v0029900, lotjagi5g1v0047800, lotjagi5g1v0051000, lotjagi5g1v0051100, lotjagi5g1v0062900_lc, lotjagi5g1v0066700, lotjagi5g1v0176000, lotjagi5g1v0243200, lotjagi5g1v0295800_lc, lotjagi5g1v0343000_lc, lotjagi6g1v0149300, lotjagi6g1v0155700, lotjagi6g1v0203800, lotjagi6g1v0233400, lotjagi6g1v0260100,
lotjagi6g1v0264600, lotjagi6g1v0292300

Regulatory protein (VQ) (4):
lotjagi3g1v0047000, lotjagi2g1v0332500, lotjagi3g1v0153400, lotjagi1g1v0339400

MapMan bin: RNA biosynthesis > transcriptional regulation > WRKY transcription factor activity
Identifier: 15.5.22
Parent bin: RNA biosynthesis > transcriptional regulation
Child terms with annotated genes: RNA biosynthesis > transcriptional regulation > WRKY transcription factor activity > transcription factor (WRKY) (77); RNA biosynthesis > transcriptional regulation > WRKY transcription factor activity > regulatory protein  (VQ) of WRKY activity (4)
